Coenzyme metabolism > phylloquinone biosynthesis > isochorismate synthase (ICS)
Lupinus albus, MapMan bin assignment (PLAZA 5.0)

Identifier: 7.14.2
Parent bin: Coenzyme metabolism > phylloquinone biosynthesis

Genes assigned to this bin (1):
- Lalb_Chr07g0192981
